L-leucine degradation in Pachycephala philippinensis

Class: Amino-acid degradation. Proteins placed by automatic annotation (unreviewed entries).

Sub-pathway: (S)-3-hydroxy-3-methylglutaryl-CoA from 3-isovaleryl-CoA
Step 1 of 3: isovaleryl-CoA dehydrogenase (EC 1.3.8.4); short-chain acyl-CoA dehydrogenase (EC 1.3.8.1). Genes: Ivd (PACPHI_R07548, A0A7K9P6Q7)
  3-methylbutanoyl-CoA + oxidized [electron-transfer flavoprotein] + H(+) = 3-methylbut-2-enoyl-CoA + reduced [electron-transfer flavoprotein] [RHEA:12276]
  butanoyl-CoA + oxidized [electron-transfer flavoprotein] + H(+) = (2E)-butenoyl-CoA + reduced [electron-transfer flavoprotein] [RHEA:24004]
  hexanoyl-CoA + oxidized [electron-transfer flavoprotein] + H(+) = (2E)-hexenoyl-CoA + reduced [electron-transfer flavoprotein] [RHEA:43464]
  pentanoyl-CoA + oxidized [electron-transfer flavoprotein] + H(+) = (2E)-pentenoyl-CoA + reduced [electron-transfer flavoprotein] [RHEA:43456]
